Pathway: ABC transporters - Tuber melanosporum
KEGG pathway tml02010
Organism: Tuber melanosporum (Eukaryotes > Fungi > Ascomycetes > Pezizomycetes)
Derived from the reference map by orthology, which does not show that the pathway is active here.
Class: Environmental Information Processing > Membrane transport

Genes
GSTUM_00001695001: hypothetical protein [K05643]
GSTUM_00010262001: hypothetical protein [K05657]
GSTUM_00002494001: hypothetical protein [K05658; EC 7.6.2.2]
GSTUM_00002809001: hypothetical protein [K05658; EC 7.6.2.2]
GSTUM_00003208001: hypothetical protein [K05658; EC 7.6.2.2]
GSTUM_00006483001: hypothetical protein [K05658; EC 7.6.2.2]
GSTUM_00007282001: hypothetical protein [K05658; EC 7.6.2.2]
GSTUM_00007455001: hypothetical protein [K05662]
GSTUM_00000822001: hypothetical protein [K05665; EC 7.6.2.3]
GSTUM_00007310001: hypothetical protein [K05665; EC 7.6.2.3]
GSTUM_00001051001: hypothetical protein [K15628; EC 7.6.2.4]
GSTUM_00008932001: hypothetical protein [K15628; EC 7.6.2.4]
GSTUM_00000442001: hypothetical protein [K05681]
GSTUM_00004586001: hypothetical protein [K05681]
GSTUM_00008963001: hypothetical protein [K05681]
GSTUM_00007904001: hypothetical protein [K08711]
GSTUM_00008964001: hypothetical protein [K08711]
GSTUM_00012138001: hypothetical protein [K08711]
